# Fatty acid biosynthesis - Flavobacterium flavipigmentatum
KEGG pathway ffv00061
Organism: Flavobacterium flavipigmentatum (Prokaryotes > Bacteria > Bacteroidota > Flavobacterium)
Genes are placed on KEGG's reference pathway by orthology. The organism may not use every step.
Class: Metabolism > Lipid metabolism

Fatty acid biosynthesis, elongation (module M00083, complete in this genome)
(1) Acetyl-[acyl-carrier protein] + Malonyl-[acyl-carrier protein] => Acetoacetyl-[acp]. Acetyl-[acyl-carrier protein] + Malonyl-[acyl-carrier protein] <=> Acetoacetyl-[acp] + CO2 + Acyl-carrier protein (R04355, EC 2.3.1.179, 2.3.1.41). Catalysed by 3-oxoacyl-[acyl-carrier-protein] synthase I: LNP22_05540, LNP22_05555, LNP22_05620, LNP22_16730; 3-oxoacyl-[acyl-carrier-protein] synthase II: fabF (LNP22_05780).
(2) Acetoacetyl-[acp] <=> (3R)-3-Hydroxybutanoyl-[acyl-carrier protein]. (3R)-3-Hydroxybutanoyl-[acyl-carrier protein] + NADP+ <=> Acetoacetyl-[acp] + NADPH + H+ (R04533, EC 1.1.1.100). Catalysed by 3-oxoacyl-[acyl-carrier protein] reductase: fabG (LNP22_05625), fabG (LNP22_12685), LNP22_13065, LNP22_13075.
(3) (3R)-3-Hydroxybutanoyl-[acyl-carrier protein] <=> But-2-enoyl-[acyl-carrier protein]. (3R)-3-Hydroxybutanoyl-[acyl-carrier protein] <=> But-2-enoyl-[acyl-carrier protein] + H2O (R04428, EC 4.2.1.59). Catalysed by 3-hydroxyacyl-[acyl-carrier-protein] dehydratase: LNP22_05510, LNP22_16725; UDP-3-O-[3-hydroxymyristoyl] N-acetylglucosamine deacetylase / 3-hydroxyacyl-[acyl-carrier-protein] dehydratase: LNP22_12615.
(4) But-2-enoyl-[acyl-carrier protein] <=> Butyryl-[acp]. Butyryl-[acp] + NAD+ <=> But-2-enoyl-[acyl-carrier protein] + NADH + H+ (R04429, EC 1.3.1.9). Catalysed by enoyl-[acyl-carrier protein] reductase / trans-2-enoyl-CoA reductase (NAD+): LNP22_12350; enoyl-[acyl-carrier protein] reductase II: LNP22_11165.
(5) Butyryl-[acp] + Malonyl-[acyl-carrier protein] => 3-Oxohexanoyl-[acp]. Butyryl-[acp] + Malonyl-[acyl-carrier protein] <=> 3-Oxohexanoyl-[acp] + CO2 + Acyl-carrier protein (R04952, EC 2.3.1.179, 2.3.1.41). Catalysed by 3-oxoacyl-[acyl-carrier-protein] synthase I: LNP22_05540, LNP22_05555, LNP22_05620, LNP22_16730; 3-oxoacyl-[acyl-carrier-protein] synthase II: fabF.
(6) 3-Oxohexanoyl-[acp] <=> (3R)-3-Hydroxyhexanoyl-[acyl-carrier protein]. (3R)-3-Hydroxyhexanoyl-[acyl-carrier protein] + NADP+ <=> 3-Oxohexanoyl-[acp] + NADPH + H+ (R04953, EC 1.1.1.100). Catalysed by 3-oxoacyl-[acyl-carrier protein] reductase: fabG, LNP22_13065, LNP22_13075.
(7) (3R)-3-Hydroxyhexanoyl-[acyl-carrier protein] <=> trans-Hex-2-enoyl-[acp]. (3R)-3-Hydroxyhexanoyl-[acyl-carrier protein] <=> trans-Hex-2-enoyl-[acp] + H2O (R04954, EC 4.2.1.59). Catalysed by 3-hydroxyacyl-[acyl-carrier-protein] dehydratase: LNP22_05510, LNP22_16725; UDP-3-O-[3-hydroxymyristoyl] N-acetylglucosamine deacetylase / 3-hydroxyacyl-[acyl-carrier-protein] dehydratase: LNP22_12615.
(8) trans-Hex-2-enoyl-[acp] <=> Hexanoyl-[acp]. Hexanoyl-[acp] + NAD+ <=> trans-Hex-2-enoyl-[acp] + NADH + H+ (R04955, EC 1.3.1.9). Catalysed by enoyl-[acyl-carrier protein] reductase / trans-2-enoyl-CoA reductase (NAD+): LNP22_12350; enoyl-[acyl-carrier protein] reductase II: LNP22_11165.
(9) Hexanoyl-[acp] + Malonyl-[acyl-carrier protein] => 3-Oxooctanoyl-[acp]. Hexanoyl-[acp] + Malonyl-[acyl-carrier protein] <=> 3-Oxooctanoyl-[acp] + CO2 + Acyl-carrier protein (R04957, EC 2.3.1.179, 2.3.1.41). Catalysed by 3-oxoacyl-[acyl-carrier-protein] synthase I: LNP22_05540, LNP22_05555, LNP22_05620, LNP22_16730; 3-oxoacyl-[acyl-carrier-protein] synthase II: fabF.
(10) 3-Oxooctanoyl-[acp] <=> (3R)-3-Hydroxyoctanoyl-[acyl-carrier protein]. (3R)-3-Hydroxyoctanoyl-[acyl-carrier protein] + NADP+ <=> 3-Oxooctanoyl-[acp] + NADPH + H+ (R04536, EC 1.1.1.100). Catalysed by 3-oxoacyl-[acyl-carrier protein] reductase: fabG, LNP22_13065, LNP22_13075.
(11) (3R)-3-Hydroxyoctanoyl-[acyl-carrier protein] <=> trans-Oct-2-enoyl-[acp]. (3R)-3-Hydroxyoctanoyl-[acyl-carrier protein] <=> trans-Oct-2-enoyl-[acp] + H2O (R04537, EC 4.2.1.59). Catalysed by 3-hydroxyacyl-[acyl-carrier-protein] dehydratase: LNP22_05510, LNP22_16725; UDP-3-O-[3-hydroxymyristoyl] N-acetylglucosamine deacetylase / 3-hydroxyacyl-[acyl-carrier-protein] dehydratase: LNP22_12615.
(12) trans-Oct-2-enoyl-[acp] <=> Octanoyl-[acp]. Octanoyl-[acp] + NAD+ <=> trans-Oct-2-enoyl-[acp] + NADH + H+ (R04958, EC 1.3.1.9). Catalysed by enoyl-[acyl-carrier protein] reductase / trans-2-enoyl-CoA reductase (NAD+): LNP22_12350; enoyl-[acyl-carrier protein] reductase II: LNP22_11165.
(13) Octanoyl-[acp] + Malonyl-[acyl-carrier protein] => 3-Oxodecanoyl-[acp]. Octanoyl-[acp] + Malonyl-[acyl-carrier protein] <=> 3-Oxodecanoyl-[acp] + CO2 + Acyl-carrier protein (R04960, EC 2.3.1.179, 2.3.1.41). Catalysed by 3-oxoacyl-[acyl-carrier-protein] synthase I: LNP22_05540, LNP22_05555, LNP22_05620, LNP22_16730; 3-oxoacyl-[acyl-carrier-protein] synthase II: fabF.
(14) 3-Oxodecanoyl-[acp] <=> (3R)-3-Hydroxydecanoyl-[acyl-carrier protein]. (3R)-3-Hydroxydecanoyl-[acyl-carrier protein] + NADP+ <=> 3-Oxodecanoyl-[acp] + NADPH (R04534, EC 1.1.1.100). Catalysed by 3-oxoacyl-[acyl-carrier protein] reductase: fabG, LNP22_13065, LNP22_13075.
(15) (3R)-3-Hydroxydecanoyl-[acyl-carrier protein] <=> trans-Dec-2-enoyl-[acp]. (3R)-3-Hydroxydecanoyl-[acyl-carrier protein] <=> trans-Dec-2-enoyl-[acp] + H2O (R04535, EC 4.2.1.59). Catalysed by 3-hydroxyacyl-[acyl-carrier-protein] dehydratase: LNP22_05510, LNP22_16725; UDP-3-O-[3-hydroxymyristoyl] N-acetylglucosamine deacetylase / 3-hydroxyacyl-[acyl-carrier-protein] dehydratase: LNP22_12615.
(16) trans-Dec-2-enoyl-[acp] <=> Decanoyl-[acp]. Decanoyl-[acp] + NAD+ <=> trans-Dec-2-enoyl-[acp] + NADH + H+ (R04961, EC 1.3.1.9). Catalysed by enoyl-[acyl-carrier protein] reductase / trans-2-enoyl-CoA reductase (NAD+): LNP22_12350; enoyl-[acyl-carrier protein] reductase II: LNP22_11165.
(17) Decanoyl-[acp] + Malonyl-[acyl-carrier protein] => 3-Oxododecanoyl-[acp]. Decanoyl-[acp] + Malonyl-[acyl-carrier protein] <=> 3-Oxododecanoyl-[acp] + CO2 + Acyl-carrier protein (R04963, EC 2.3.1.179, 2.3.1.41). Catalysed by 3-oxoacyl-[acyl-carrier-protein] synthase I: LNP22_05540, LNP22_05555, LNP22_05620, LNP22_16730; 3-oxoacyl-[acyl-carrier-protein] synthase II: fabF.
(18) 3-Oxododecanoyl-[acp] <=> (3R)-3-Hydroxydodecanoyl-[acyl-carrier protein]. (3R)-3-Hydroxydodecanoyl-[acyl-carrier protein] + NADP+ <=> 3-Oxododecanoyl-[acp] + NADPH + H+ (R04964, EC 1.1.1.100). Catalysed by 3-oxoacyl-[acyl-carrier protein] reductase: fabG, LNP22_13065, LNP22_13075.
(19) (3R)-3-Hydroxydodecanoyl-[acyl-carrier protein] <=> trans-Dodec-2-enoyl-[acp]. (3R)-3-Hydroxydodecanoyl-[acyl-carrier protein] <=> trans-Dodec-2-enoyl-[acp] + H2O (R04965, EC 4.2.1.59). Catalysed by 3-hydroxyacyl-[acyl-carrier-protein] dehydratase: LNP22_05510, LNP22_16725; UDP-3-O-[3-hydroxymyristoyl] N-acetylglucosamine deacetylase / 3-hydroxyacyl-[acyl-carrier-protein] dehydratase: LNP22_12615.
(20) trans-Dodec-2-enoyl-[acp] <=> Dodecanoyl-[acyl-carrier protein]. Dodecanoyl-[acyl-carrier protein] + NAD+ <=> trans-Dodec-2-enoyl-[acp] + NADH + H+ (R04724, EC 1.3.1.9). Catalysed by enoyl-[acyl-carrier protein] reductase / trans-2-enoyl-CoA reductase (NAD+): LNP22_12350; enoyl-[acyl-carrier protein] reductase II: LNP22_11165.
(21) Dodecanoyl-[acyl-carrier protein] + Malonyl-[acyl-carrier protein] => 3-Oxotetradecanoyl-[acp]. Dodecanoyl-[acyl-carrier protein] + Malonyl-[acyl-carrier protein] <=> 3-Oxotetradecanoyl-[acp] + CO2 + Acyl-carrier protein (R04726, EC 2.3.1.179, 2.3.1.41). Catalysed by 3-oxoacyl-[acyl-carrier-protein] synthase I: LNP22_05540, LNP22_05555, LNP22_05620, LNP22_16730; 3-oxoacyl-[acyl-carrier-protein] synthase II: fabF.
(22) 3-Oxotetradecanoyl-[acp] <=> (3R)-3-Hydroxytetradecanoyl-[acyl-carrier protein]. (3R)-3-Hydroxytetradecanoyl-[acyl-carrier protein] + NADP+ <=> 3-Oxotetradecanoyl-[acp] + NADPH + H+ (R04566, EC 1.1.1.100). Catalysed by 3-oxoacyl-[acyl-carrier protein] reductase: fabG, LNP22_13065, LNP22_13075.
(23) (3R)-3-Hydroxytetradecanoyl-[acyl-carrier protein] <=> trans-Tetradec-2-enoyl-[acp]. (3R)-3-Hydroxytetradecanoyl-[acyl-carrier protein] <=> trans-Tetradec-2-enoyl-[acp] + H2O (R04568, EC 4.2.1.59). Catalysed by 3-hydroxyacyl-[acyl-carrier-protein] dehydratase: LNP22_05510, LNP22_16725; UDP-3-O-[3-hydroxymyristoyl] N-acetylglucosamine deacetylase / 3-hydroxyacyl-[acyl-carrier-protein] dehydratase: LNP22_12615.
(24) trans-Tetradec-2-enoyl-[acp] <=> Tetradecanoyl-[acp]. Tetradecanoyl-[acp] + NAD+ <=> trans-Tetradec-2-enoyl-[acp] + NADH + H+ (R04966, EC 1.3.1.9). Catalysed by enoyl-[acyl-carrier protein] reductase / trans-2-enoyl-CoA reductase (NAD+): LNP22_12350; enoyl-[acyl-carrier protein] reductase II: LNP22_11165.
(25) Tetradecanoyl-[acp] + Malonyl-[acyl-carrier protein] => 3-Oxohexadecanoyl-[acp]. Tetradecanoyl-[acp] + Malonyl-[acyl-carrier protein] <=> 3-Oxohexadecanoyl-[acp] + CO2 + Acyl-carrier protein (R04968, EC 2.3.1.179, 2.3.1.41). Catalysed by 3-oxoacyl-[acyl-carrier-protein] synthase I: LNP22_05540, LNP22_05555, LNP22_05620, LNP22_16730; 3-oxoacyl-[acyl-carrier-protein] synthase II: fabF.
(26) 3-Oxohexadecanoyl-[acp] <=> (3R)-3-Hydroxypalmitoyl-[acyl-carrier protein]. (3R)-3-Hydroxypalmitoyl-[acyl-carrier protein] + NADP+ <=> 3-Oxohexadecanoyl-[acp] + NADPH + H+ (R04543, EC 1.1.1.100). Catalysed by 3-oxoacyl-[acyl-carrier protein] reductase: fabG, LNP22_13065, LNP22_13075.
(27) (3R)-3-Hydroxypalmitoyl-[acyl-carrier protein] <=> trans-Hexadec-2-enoyl-[acp]. (3R)-3-Hydroxypalmitoyl-[acyl-carrier protein] <=> trans-Hexadec-2-enoyl-[acp] + H2O (R04544, EC 4.2.1.59). Catalysed by 3-hydroxyacyl-[acyl-carrier-protein] dehydratase: LNP22_05510, LNP22_16725; UDP-3-O-[3-hydroxymyristoyl] N-acetylglucosamine deacetylase / 3-hydroxyacyl-[acyl-carrier-protein] dehydratase: LNP22_12615.
(28) trans-Hexadec-2-enoyl-[acp] <=> Hexadecanoyl-[acp]. Hexadecanoyl-[acp] + NAD+ <=> trans-Hexadec-2-enoyl-[acp] + NADH + H+ (R04969, EC 1.3.1.9). Catalysed by enoyl-[acyl-carrier protein] reductase / trans-2-enoyl-CoA reductase (NAD+): LNP22_12350; enoyl-[acyl-carrier protein] reductase II: LNP22_11165.

Fatty acid biosynthesis, initiation (module M00082, complete in this genome)
(1) Acetyl-CoA <=> Malonyl-CoA. ATP + Acetyl-CoA + HCO3- <=> ADP + Orthophosphate + Malonyl-CoA (R00742, EC 6.4.1.2). Catalysed by acetyl-CoA carboxylase, biotin carboxylase subunit: accC (LNP22_03655); acetyl-CoA carboxylase carboxyl transferase subunit alpha: LNP22_00260; acetyl-CoA carboxylase carboxyl transferase subunit beta: accD (LNP22_07140); acetyl-CoA carboxylase biotin carboxyl carrier protein: accB (LNP22_03660).
(2) Malonyl-CoA => Malonyl-[acyl-carrier protein]. Malonyl-CoA + Acyl-carrier protein <=> CoA + Malonyl-[acyl-carrier protein] (R01626, EC 2.3.1.39). Catalysed by [acyl-carrier-protein] S-malonyltransferase: fabD (LNP22_08390).
(3) From the substrate of step 1: Acetyl-CoA => Acetyl-[acyl-carrier protein]. Reaction R01624. No gene is listed for this step.
(4) Acetyl-[acyl-carrier protein] + Malonyl-[acyl-carrier protein] => Acetoacetyl-[acp]. Reaction R04355 (LNP22_05540, LNP22_05555, LNP22_05620, LNP22_16730, fabF), as in step 1 of module M00083.
- Alternative to steps 3-4: Acetyl-CoA + Malonyl-[acyl-carrier protein] => Acetoacetyl-[acp]. Acetyl-CoA + Malonyl-[acyl-carrier protein] <=> Acetoacetyl-[acp] + CoA + CO2 (R10707, EC 2.3.1.180). Catalysed by 3-oxoacyl-[acyl-carrier-protein] synthase III: LNP22_01590, LNP22_02555, LNP22_03665, LNP22_05595.

Further reactions
- Hexadecanoic acid => Palmitoyl-CoA. ATP + Hexadecanoic acid + CoA <=> AMP + Palmitoyl-CoA + Diphosphate (R01280, EC 6.2.1.3). Catalysed by long-chain-fatty-acid---CoA ligase: LNP22_17065.
- Acyl-[acyl-carrier protein] + Malonyl-[acyl-carrier protein] => 3-Oxoacyl-[acyl-carrier protein]. Acyl-[acyl-carrier protein] + Malonyl-[acyl-carrier protein] <=> 3-Oxoacyl-[acyl-carrier protein] + CO2 + Acyl-carrier protein (R02768, EC 2.3.1.179, 2.3.1.41). Catalysed by 3-oxoacyl-[acyl-carrier-protein] synthase I: LNP22_05540, LNP22_05555, LNP22_05620, LNP22_16730; 3-oxoacyl-[acyl-carrier-protein] synthase II: fabF.
- 3-Oxoacyl-[acyl-carrier protein] <=> (3R)-3-Hydroxyacyl-[acyl-carrier protein]. (3R)-3-Hydroxyacyl-[acyl-carrier protein] + NADP+ <=> 3-Oxoacyl-[acyl-carrier protein] + NADPH + H+ (R02767, EC 1.1.1.100). Catalysed by 3-oxoacyl-[acyl-carrier protein] reductase: fabG, LNP22_13065, LNP22_13075.
- (3R)-3-Hydroxyacyl-[acyl-carrier protein] <=> trans-2,3-Dehydroacyl-[acyl-carrier protein]. (3R)-3-Hydroxyacyl-[acyl-carrier protein] <=> trans-2,3-Dehydroacyl-[acyl-carrier protein] + H2O (R10208, EC 4.2.1.59). Catalysed by 3-hydroxyacyl-[acyl-carrier-protein] dehydratase: LNP22_05510, LNP22_16725; UDP-3-O-[3-hydroxymyristoyl] N-acetylglucosamine deacetylase / 3-hydroxyacyl-[acyl-carrier-protein] dehydratase: LNP22_12615.
- trans-2,3-Dehydroacyl-[acyl-carrier protein] <=> Acyl-[acyl-carrier protein]. Acyl-[acyl-carrier protein] + NAD+ <=> trans-2,3-Dehydroacyl-[acyl-carrier protein] + NADH + H+ (R01403, EC 1.3.1.9). Catalysed by enoyl-[acyl-carrier protein] reductase / trans-2-enoyl-CoA reductase (NAD+): LNP22_12350; enoyl-[acyl-carrier protein] reductase II: LNP22_11165.
- Hexadecanoyl-[acp] + Malonyl-[acyl-carrier protein] => 3-Oxostearoyl-[acp]. Hexadecanoyl-[acp] + Malonyl-[acyl-carrier protein] <=> 3-Oxostearoyl-[acp] + Acyl-carrier protein + CO2 (R07762, EC 2.3.1.179, 2.3.1.41). Catalysed by 3-oxoacyl-[acyl-carrier-protein] synthase I: LNP22_05540, LNP22_05555, LNP22_05620, LNP22_16730; 3-oxoacyl-[acyl-carrier-protein] synthase II: fabF.
- 3-Oxostearoyl-[acp] <=> (3R)-3-Hydroxyoctadecanoyl-[acyl-carrier protein]. 3-Oxostearoyl-[acp] + NADPH + H+ <=> (3R)-3-Hydroxyoctadecanoyl-[acyl-carrier protein] + NADP+ (R07763, EC 1.1.1.100). Catalysed by 3-oxoacyl-[acyl-carrier protein] reductase: fabG, LNP22_13065, LNP22_13075.
- (3R)-3-Hydroxyoctadecanoyl-[acyl-carrier protein] <=> (2E)-Octadecenoyl-[acp]. (3R)-3-Hydroxyoctadecanoyl-[acyl-carrier protein] <=> (2E)-Octadecenoyl-[acp] + H2O (R07764, EC 2.3.1.-, 4.2.1.-). Catalysed by 3-hydroxyacyl-[acyl-carrier-protein] dehydratase: LNP22_05510, LNP22_16725.
- (2E)-Octadecenoyl-[acp] <=> Octadecanoyl-[acyl-carrier protein]. (2E)-Octadecenoyl-[acp] + NADH + H+ <=> Octadecanoyl-[acyl-carrier protein] + NAD+ (R07765, EC 1.3.1.9). Catalysed by enoyl-[acyl-carrier protein] reductase II: LNP22_11165.
- Octadecanoyl-[acyl-carrier protein] => Oleoyl-[acyl-carrier protein]. Octadecanoyl-[acyl-carrier protein] + 2 Reduced ferredoxin + Oxygen + 2 H+ <=> Oleoyl-[acyl-carrier protein] + 2 Oxidized ferredoxin + 2 H2O (R03370, EC 1.14.19.2). Catalysed by acyl-[acyl-carrier protein] desaturase: LNP22_04955.
- Hexadecanoyl-[acp] => Hexadecenoyl-[acyl-carrier protein]. Hexadecanoyl-[acp] + 2 Reduced ferredoxin + Oxygen + 2 H+ <=> Hexadecenoyl-[acyl-carrier protein] + 2 Oxidized ferredoxin + 2 H2O (R08161, EC 1.14.19.2). Catalysed by acyl-[acyl-carrier protein] desaturase: LNP22_04955.
- Long-chain fatty acid => Long-chain acyl-CoA. ATP + Long-chain fatty acid + CoA <=> AMP + Diphosphate + Long-chain acyl-CoA (R00390, EC 6.2.1.3). Catalysed by long-chain-fatty-acid---CoA ligase: LNP22_17065.

Other genes on the map
- LNP22_05545: phosphopantetheine-binding protein [K02078]
- LNP22_05615: phosphopantetheine-binding protein [K02078]
- LNP22_05775: acyl carrier protein [K02078]
- LNP22_16735: phosphopantetheine-binding protein [K02078]

Modules complete in this genome
- beta-Oxidation, acyl-CoA synthesis (M00086)
- Fatty acid biosynthesis, initiation (M00082)
- Fatty acid biosynthesis, elongation (M00083)
